Valine, leucine and isoleucine biosynthesis in Parabacteroides sp. SN4 (metagenomic species pangenome msp_0264)
Subsystem of Gut microbiome atlas model msp_0264, a genome-scale metabolic model of Parabacteroides sp. SN4 (metagenomic species pangenome msp_0264). It holds 14 reactions.
The model file names no subsystems; reactions are grouped by the subsystem or pathway that their identifiers have in BiGG, VMH, KEGG or MetaCyc, so a group may be only a fragment of its pathway.

- NADH + CO2 + 2-Oxobutyrate ⇌ NAD + D-erythro-3-Methylmalate in the cytosol. rxn00735 (EC 1.1.1.85), no gene assigned.
- H2O + Citraconate ⇌ D-erythro-3-Methylmalate in the cytosol. rxn02751, no gene assigned.
- Pyruvate + L-Valine ⇌ L-Alanine + 3-Methyl-2-oxobutanoate in the cytosol. L-Valine:pyruvate aminotransferase (EC 2.6.1.66), no gene assigned.
- H2O + Acetyl-CoA + 3-Methyl-2-oxobutanoate → CoA + H+ + 2-Isopropylmalate in the cytosol. 3-Carboxy-3-hydroxy-4-methylpentanoate 3-methyl-2-oxobutanoate-lyase (EC 2.3.3.13, 4.1.3.12), no gene assigned.
- 2-Isopropylmalate ⇌ H2O + 2-Isopropylmaleate in the cytosol. 2-Isopropylmalate hydro-lyase (EC 4.2.1.33), no gene assigned.
- 3-Isopropylmalate ⇌ H2O + 2-Isopropylmaleate in the cytosol. 3-Isopropylmalate hydro-lyase (EC 4.2.1.33), no gene assigned.
- NAD + 3-Isopropylmalate ⇌ NADH + H+ + 2-isopropyl-3-oxosuccinate in the cytosol. 3-Isopropylmalate:NAD+ oxidoreductase (EC 1.1.1.85), no gene assigned.
- NADPH + H+ + 2-Oxo-3-hydroxyisovalerate → NADP + 2,3-Dihydroxy-isovalerate in the cytosol. (R)-2,3-Dihydroxy-3-methylbutanoate:NADP+ oxidoreductase (EC 1.1.1.86), no gene assigned.
- H2O + Pyruvate + Acetyl-CoA → CoA + H+ + D-Citramalate in the cytosol. rxn05109 (EC 2.3.3.-, 2.3.1.182), no gene assigned.
- D-Citramalate ⇌ H2O + Citraconate in the cytosol. (R)-2-Methylmalate hydro-lyase (EC 4.2.1.35), no gene assigned.
- Pyruvate + H+ + 2-Oxobutyrate → CO2 + 2-Aceto-2-hydroxybutanoate in the cytosol. 2-aceto-2-hydroxybutanoate synthase (EC 4.1.3.18), no gene assigned.
- 2-Aceto-2-hydroxybutanoate ⇌ (R)-3-Hydroxy-3-methyl-2-oxopentanoate in the cytosol. (S)-2-Aceto-2-hydroxybutanoate:NADP+ oxidoreductase (isomerizing) (EC 1.1.1.86, 5.4.99.3), no gene assigned.
- NADPH + H+ + (R)-3-Hydroxy-3-methyl-2-oxopentanoate → NADP + 2,3-Dihydroxy-3-methylvalerate in the cytosol. (R)-2,3-Dihydroxy-3-methylpentanoate:NADP+ oxidoreductase (EC 1.1.1.86), no gene assigned.
- 2,3-Dihydroxy-3-methylvalerate → H2O + 3MOP in the cytosol. (R)-2,3-Dihydroxy-3-methylpentanoate hydro-lyase (EC 4.2.1.9), no gene assigned.